L-tyrosine biosynthesis in Fusarium coffeatum

Class: Amino-acid biosynthesis. Proteins placed by automatic annotation (unreviewed entries).

Sub-pathway: (4-hydroxyphenyl)pyruvate from prephenate (NADP(+) route)
Step 1 of 1: prephenate dehydrogenase (NADP(+)) (EC 1.3.1.13). Genes: FIESC28_07951 (A0A366RCP6)
  prephenate + NADP(+) = 3-(4-hydroxyphenyl)pyruvate + CO2 + NADPH [RHEA:21640]
